Lipopolysaccharide biosynthesis in Leptotrichia wadei

Class: Bacterial outer membrane biogenesis. Proteins placed by automatic annotation (unreviewed entries).

Member: 3-deoxy-8-phosphooctulonate synthase (EC 2.5.1.55). Genes: kdsA (HMPREF3180_00728, A0A134ALR5)
  D-arabinose 5-phosphate + phosphoenolpyruvate + H2O = 3-deoxy-alpha-D-manno-2-octulosonate-8-phosphate + phosphate [RHEA:14053]
